Glycosphingolipid biosynthesis - globo and isoglobo series - Amphiura filiformis
KEGG pathway afil00603
Organism: Amphiura filiformis (Eukaryotes > Animals > other Deuterostomes > Echinoderms)
Derived from the reference map by orthology, which does not show that the pathway is active here.
Only part of this genome's gene assignments is listed here.
Class: Metabolism > Glycan biosynthesis and metabolism

## Reactions
- Globoside => Globotriaosylceramide. H2O + Globoside <=> N-Acetyl-D-galactosamine + Globotriaosylceramide (R05963, EC 3.2.1.52). Catalysed by hexosaminidase: 140152954.
- Galactosylgloboside => Monosialylgalactosylgloboside. CMP-N-acetylneuraminate + Galactosylgloboside <=> CMP + Monosialylgalactosylgloboside (R05967, EC 2.4.3.2). Catalysed by beta-galactoside alpha-2,3-sialyltransferase (sialyltransferase 4B): 140135874.
- Monosialylgalactosylgloboside => V3(NeuAc)2-Gb5Cer. Monosialylgalactosylgloboside + CMP-N-acetylneuraminate <=> V3(NeuAc)2-Gb5Cer + CMP (R13175, EC 2.4.3.8). Catalysed by alpha-N-acetylneuraminate alpha-2,8-sialyltransferase (sialyltransferase 8A): 140147871.
